One subsystem of AGORA2 Bacteroides luti DSM 26991, a genome-scale metabolic model of Bacteroides luti DSM 26991, version 2.01: 8 reactions and 8 genes.

1. 4-amino-5-hydroxymethyl-2-methylpyrimidine synthetase
   5-amino-1-(5-phospho-D-ribosyl)imidazole + H2O → 4-Amino-5-hydroxymethyl-2-methylpyrimidine + glycolaldehyde + 0.5 O2 + phosphate  (cytosol)
   Genes: BUC21_RS00185
   MetaNetX MNXR80464

2. hydroxymethylpyrimidine kinase (ATP), EC 2.7.1.49
   4-Amino-5-hydroxymethyl-2-methylpyrimidine + ATP → 4-Amino-2-methyl-5-phosphomethylpyrimidine + ADP + H+  (cytosol)
   Genes: BUC21_RS00210
   MetaNetX MNXR2985

3. phosphomethylpyrimidine kinase, EC 2.7.4.7
   4-Amino-2-methyl-5-phosphomethylpyrimidine + ATP → 2-Methyl-4-amino-5-hydroxymethylpyrimidine diphosphate + ADP  (cytosol)
   Genes: BUC21_RS00210
   MetaNetX MNXR69768

4. thiamine-phosphate diphosphorylase, EC 2.5.1.3
   2-Methyl-4-amino-5-hydroxymethylpyrimidine diphosphate + 4-Methyl-5-(2-phosphoethyl)-thiazole + H+ → Diphosphate + Thiamin monophosphate  (cytosol)
   Genes: BUC21_RS00195
   MetaNetX MNXR55960

5. thiamine-phosphate kinase, EC 2.7.4.16
   ATP + Thiamin monophosphate → ADP + Thiamine diphosphate  (cytosol)
   Genes: BUC21_RS14295

6. 4-amino-2-methyl-5-phosphomethylpyrimidine synthetase
   5-amino-1-(5-phospho-D-ribosyl)imidazole + H2O + NAD+ → 4-Amino-2-methyl-5-phosphomethylpyrimidine + 2 Formate + 3 H+ + NADH  (cytosol)
   MetaNetX MNXR68362

7. thiazole phosphate synthesis
   ATP + L-cysteine + 1-deoxy-D-xylulose 5-phosphate + L-tyrosine → 4-Hydroxy-benzyl alcohol + 4-Methyl-5-(2-phosphoethyl)-thiazole + L-alanine + AMP + CO2 + H2O + H+ + Diphosphate  (cytosol)
   Genes: BUC21_RS00190 and unknown gene and BUC21_RS00200 and unknown genes and BUC21_RS00175
   MetaNetX MNXR69971

8. Thiamin Pyrophosphokinase (Ec 2.7.6.2)
   ATP + Thiamin → AMP + H+ + Thiamine diphosphate  (cytosol)
   Genes: BUC21_RS08560
   KEGG R00619; MetaNetX MNXR104886

Subsystem: Thiamine metabolism